Organism: Lotus japonicus
Source: MapMan bin assignment (MapMan store resource 543)

Genes assigned to this bin (2):
- lotjagi2g1v0381400
- lotjagi6g1v0032900

MapMan bin: Chromatin organisation > post-translational histone modification > histone acetylation > NuA4 histone acetyltransferase complex > assembly platform > assembly platform component TRA1
Identifier: 12.3.2.1.2.2
Parent bin: Chromatin organisation > post-translational histone modification > histone acetylation > NuA4 histone acetyltransferase complex > assembly platform
